Pathway: Glyoxylate and dicarboxylate metabolism - Thermaerobacter composti
KEGG pathway tcp00630
Organism: Thermaerobacter composti (Prokaryotes > Bacteria > Clostridia > Thermaerobacter)
Projected from a reference pathway through KEGG orthologs, so not all of it need apply to this organism.
Only part of this genome's gene assignments is listed here.
Class: Metabolism > Carbohydrate metabolism

Glyoxylate cycle (module M00012, complete in this genome)
1) Acetyl-CoA + Oxaloacetate <=> Citrate. Citrate + CoA <=> Acetyl-CoA + H2O + Oxaloacetate (R00351, EC 2.3.3.1, 2.3.3.5). Catalysed by citrate synthase: mmgD (Q5761_10195); 2-methylcitrate synthase: Q5761_06700.
2) Citrate <=> cis-Aconitate. Citrate <=> cis-Aconitate + H2O (R01325, EC 4.2.1.3). Catalysed by aconitate hydratase A / 2-methylisocitrate dehydratase: Q5761_08510.
3) cis-Aconitate <=> Isocitrate. Isocitrate <=> cis-Aconitate + H2O (R01900, EC 4.2.1.3). Catalysed by aconitate hydratase A / 2-methylisocitrate dehydratase: Q5761_08510.
4) Isocitrate => Glyoxylate. Isocitrate <=> Succinate + Glyoxylate (R00479, EC 4.1.3.1). Catalysed by isocitrate/methylisocitrate lyase: aceA (Q5761_09080).
5) Acetyl-CoA + Glyoxylate <=> (S)-Malate. (S)-Malate + CoA <=> Acetyl-CoA + H2O + Glyoxylate (R00472, EC 2.3.3.9). Catalysed by malate synthase: aceB (Q5761_07115).
6) (S)-Malate <=> Oxaloacetate. (S)-Malate + NAD+ <=> Oxaloacetate + NADH + H+ (R00342, EC 1.1.1.37). Catalysed by malate dehydrogenase: mdh (Q5761_06490).

Further reactions
Acetyl-CoA => Acetoacetyl-CoA. 2 Acetyl-CoA <=> CoA + Acetoacetyl-CoA (R00238, EC 2.3.1.9). Catalysed by acetyl-CoA C-acetyltransferase: Q5761_01220.
(R)-Methylmalonyl-CoA <=> Succinyl-CoA (R00833, EC 5.4.99.2). Catalysed by methylmalonyl-CoA mutase, N-terminal domain: Q5761_06440; methylmalonyl-CoA mutase, C-terminal domain: Q5761_06435.
Glycolate + Oxygen <=> Glyoxylate + Hydrogen peroxide (R00475, EC 1.1.3.15). Catalysed by glycolate dehydrogenase FAD-linked subunit: Q5761_07140; glycolate dehydrogenase FAD-binding subunit: Q5761_07135; glycolate dehydrogenase iron-sulfur subunit: Q5761_07130.
Glycine => L-Serine. 5,10-Methylenetetrahydrofolate + Glycine + H2O <=> Tetrahydrofolate + L-Serine (R00945, EC 2.1.2.1). Catalysed by glycine hydroxymethyltransferase: glyA (Q5761_03655).
Hydroxypyruvate => D-Glycerate. D-Glycerate + NAD+ <=> Hydroxypyruvate + NADH + H+ (R01388, EC 1.1.1.26). Catalysed by glyoxylate reductase: Q5761_00985.
Glycine => Ammonia. Glycine + Tetrahydrofolate + NAD+ <=> 5,10-Methylenetetrahydrofolate + Ammonia + CO2 + NADH + H+ (R01221, EC 1.4.1.27). Catalysed by glycine cleavage system P protein (glycine dehydrogenase) subunit 1: gcvPA (Q5761_05875); glycine cleavage system P protein (glycine dehydrogenase) subunit 2: gcvPB (Q5761_05870); dihydrolipoyl dehydrogenase: lpdA (Q5761_08450), Q5761_09280; glycine cleavage system T protein (aminomethyltransferase): gcvT (Q5761_05885); glycine cleavage system H protein: gcvH (Q5761_05880).
Glycolate => Glyoxylate. Glycolate + Acceptor <=> Glyoxylate + Reduced acceptor (R00476, EC 1.1.99.14). Catalysed by glycolate dehydrogenase FAD-linked subunit: Q5761_07140; glycolate dehydrogenase FAD-binding subunit: Q5761_07135; glycolate dehydrogenase iron-sulfur subunit: Q5761_07130.
Glycolate <=> Glyoxylate. Glycolate + NAD+ <=> Glyoxylate + NADH + H+ (R00717, EC 1.1.1.26). Catalysed by glyoxylate reductase: Q5761_00985.
L-Glutamate => L-Glutamine. ATP + L-Glutamate + Ammonia <=> ADP + Orthophosphate + L-Glutamine (R00253, EC 6.3.1.2). Catalysed by glutamine synthetase: Q5761_02095, glnA (Q5761_03000).
L-Glutamine + 2-Oxoglutarate => L-Glutamate. 2 L-Glutamate + 2 Oxidized ferredoxin <=> L-Glutamine + 2-Oxoglutarate + 2 Reduced ferredoxin + 2 H+ (R00021, EC 1.4.7.1). Catalysed by glutamate synthase (ferredoxin): Q5761_03035.
D-Glycerate => 2-Phospho-D-glycerate. D-Glycerate + ATP <=> 2-Phospho-D-glycerate + ADP (R08572, EC 2.7.1.165). Catalysed by glycerate 2-kinase: Q5761_04400.
Acetate => Acetyl-CoA. ATP + Acetate + CoA <=> AMP + Diphosphate + Acetyl-CoA (R00235, EC 6.2.1.1). Catalysed by acetyl-CoA synthetase: acs (Q5761_02035), Q5761_06670, acs (Q5761_08995).
N-Formylderivatives => Formate. Formamide + H2O <=> Formate + Ammonia (R00524, EC 3.5.1.49). Catalysed by formamidase: Q5761_02670, Q5761_03200.

Modules complete in this genome
Glyoxylate cycle (M00012)
Glycine cleavage system (M00621)
